One subsystem of AGORA2 Enterococcus cecorum DSM 20682, a genome-scale metabolic model of Enterococcus cecorum DSM 20682, version 2.01: 171 reactions and 2 genes.

reaction | equation | compartment | EC | gene rule | PMID
1-hydroxy S-ibuprofen beta-glucuronidase | 1-hydroxy S-ibuprofen-glucuronide + H2O -> 1-hydroxy S-ibuprofen + D-glucuronate + H+ | cytosol | - | 1121864.4.446_56.peg | -
1-OH-midazolam-glucuronide beta-glucuronidase | 1-OH-midazolam-glucuronide + H2O -> 1-OH-midazolam + D-glucuronate | cytosol | - | 1121864.4.446_56.peg | -
2-hydroxy-atorvastatin-acyl-glucuronide beta-glucuronidase | 2-hydroxy-atorvastatin-acyl-glucuronide + H2O -> 2-hydroxy-atorvastatin-acid / ortho-hydroxy-atorvastatin acid + D-glucuronate + H+ | cytosol | - | 1121864.4.446_56.peg | -
2-hydroxy-atorvastatin-lactone-glucuronide beta-glucuronidase | 2-hydroxy-atorvastatin-lactone-glucuronide + H2O -> 2-hydroxy-atorvastatin-lactone / ortho-hydroxy-atorvastatin lactone + D-glucuronate | cytosol | - | 1121864.4.446_56.peg | -
2-hydroxy-S-ibuprofen beta-glucuronidase | 2-hydroxy S-ibuprofen-glucuronide + H2O -> 2-hydroxy-S-ibuprofen + D-glucuronate + H+ | cytosol | - | 1121864.4.446_56.peg | -
2-Hydroxy Carbamazepine Glucuronide beta-glucuronidase | 2-Hydroxy Carbamazepine Glucuronide + H2O -> 2-Hydroxycarbamazepine + D-glucuronate | cytosol | - | 1121864.4.446_56.peg | -
2-Hydroxymetronidazole Glucuronide beta-glucuronidase | 2-Hydroxymetronidazole Glucuronide + H2O -> 2-Hydroxymetronidazole + D-glucuronate | cytosol | - | 1121864.4.446_56.peg | -
3-hydroxy S-ibuprofen beta-glucuronidase | 3-hydroxy S-ibuprofen-glucuronide + H2O -> 3-hydroxy S-ibuprofen + D-glucuronate + H+ | cytosol | - | 1121864.4.446_56.peg | -
3-Hydroxy Carbamazepine Glucuronide beta-glucuronidase | 3-Hydroxy Carbamazepine Glucuronide + H2O -> 3-Hydroxycarbamazepine + D-glucuronate | cytosol | - | 1121864.4.446_56.peg | -
3-Hydroxydesloratadine Glucuronide beta-glucuronidase | 3-Hydroxydesloratadine Glucuronide + H2O -> 3-Hydroxydesloratadine + D-glucuronate | cytosol | - | 1121864.4.446_56.peg | -
3-Hydroxy N-Desethylamiodarone Glucuronide (3-Hydroxy_MDEA_Glc) (M15) beta-glucuronidase | 3-Hydroxy N-Desethylamiodarone Glucuronide (3-Hydroxy_MDEA_Glc) (M15) + H2O -> 3-Hydroxy N-Desethylamiodarone (3-Hydroxy_MDEA) (M8) + D-glucuronate | cytosol | - | 1121864.4.446_56.peg | -
3-Hydroxymorphinan O-Glucuronide beta-glucuronidase | 3-Hydroxymorphinan O-Glucuronide + H2O -> 3-Hydroxymorphinan + D-glucuronate | cytosol | - | 1121864.4.446_56.peg | -
4-Dehydroxytempol 1-O-Glucuronide beta-glucuronidase | 4-Dehydroxytempol 1-O-Glucuronide + H2O -> 4-Dehydroxytempol + D-glucuronate + H+ | cytosol | - | 1121864.4.446_56.peg | -
4-OH-midazolam-glucuronide beta-glucuronidase | 4-OH-midazolam-glucuronide + H2O -> 4-OH-midazolam + D-glucuronate | cytosol | - | 1121864.4.446_56.peg | -
4-Hydroxydiclofenac Glucuronide beta-glucuronidase | 4-Hydroxydiclofenac Glucuronide + H2O -> 4-Hydroxydiclofenac + D-glucuronate + H+ | cytosol | - | 1121864.4.446_56.peg | -
4-Hydroxybenzyl Ketoprofen Glucuronide beta-glucuronidase | 4-Hydroxybenzyl Ketoprofen Glucuronide + H2O -> 4-Hydroxybenzyl Ketoprofen + D-glucuronate + H+ | cytosol | - | 1121864.4.446_56.peg | -
4-Hydroxy Levamisole Glucuronide beta-glucuronidase | 4-Hydroxy Levamisole Glucuronide + H2O -> 4-Hydroxy Levamisole (M1) + D-glucuronate | cytosol | - | 1121864.4.446_56.peg | -
4-Hydroxymethamphetamine Glucuronide beta-glucuronidase | 4-Hydroxymethamphetamine Glucuronide + H2O -> 4-Hydroxymethamphetamine + D-glucuronate + H+ | cytosol | - | 1121864.4.446_56.peg | -
4-Hydroxypropranolol Glucuronide beta-glucuronidase | 4-Hydroxypropranolol Glucuronide + H2O -> 4-Hydroxypropanolol + D-glucuronate | cytosol | - | 1121864.4.446_56.peg | -
4-Hydroxy Triazolam Glucuronide beta-glucuronidase | 4-Hydroxy Triazolam Glucuronide + H2O -> 4-Hydroxytriazolam + D-glucuronate | cytosol | - | 1121864.4.446_56.peg | -
4-Hydroxyvoriconazole Glucuronide beta-glucuronidase | 4-Hydroxyvoriconazole Glucuronide + H2O -> 4-Hydroxyvoriconazole + D-glucuronate + H+ | cytosol | - | 1121864.4.446_56.peg | -
5-hydroxy-fluvastatin-glucuronide beta-glucuronidase | 5-hydroxy-fluvastatin-glucuronide + H2O -> 5-hydroxy-fluvastatin + D-glucuronate | cytosol | - | 1121864.4.446_56.peg | -
5-Hydroxy-Sulfapyridine-O-Glucuronide beta-glucuronidase | 5-Hydroxy-Sulfapyridine-O-Glucuronide + H2O -> 5-Hydroxy-Sulfapyridine + D-glucuronate + H+ | cytosol | - | 1121864.4.446_56.peg | -
6-beta-OH-gliclazide-glucuronide beta-glucuronidase | 6-beta-OH-gliclazide-glucuronide + H2O -> 6-beta-OH-gliclazide + D-glucuronate | cytosol | - | 1121864.4.446_56.peg | -
6-hydroxy-fluvastatin-glucuronide beta-glucuronidase | 6-hydroxy-fluvastatin-glucuronide + H2O -> 6-hydroxy-fluvastatin + D-glucuronate | cytosol | - | 1121864.4.446_56.peg | -
7-beta-OH-gliclazide beta-glucuronidase | 7-beta-OH-gliclazide-glucuronide + H2O -> 7-beta-OH-gliclazide + D-glucuronate | cytosol | - | 1121864.4.446_56.peg | -
7-hydroxy-Efavirenz Glucuronide beta-glucuronidase | 7-hydroxy-Efavirenz Glucuronide + H2O -> 7-hydroxy-Efavirenz + D-glucuronate + H+ | cytosol | - | 1121864.4.446_56.peg | -
8 14-Dihydroxyefavirenz Glucuronide beta-glucuronidase | 8,14-Dihydroxyefavirenz Glucuronide + H2O -> 8,14-Dihydroxyefavirenz + D-glucuronate + H+ | cytosol | - | 1121864.4.446_56.peg | -
8-hydroxy-Efavirenz Glucuronide beta-glucuronidase | 8-hydroxy-Efavirenz Glucuronide + H2O -> 8-hydroxy-Efavirenz + D-glucuronate + H+ | cytosol | - | 1121864.4.446_56.peg | -
Acetaminophen glucuronide beta-glucuronidase | Acetaminophen glucuronide + H2O -> acetaminophen/ paracetamol + D-glucuronate | cytosol | - | 1121864.4.446_56.peg | -
Acetaminophen Glucuronide beta-glucuronidase | Acetaminophen Glucuronide + H2O -> acetaminophen/ paracetamol + D-glucuronate | cytosol | - | 1121864.4.446_56.peg | -
Acetyl 4-Aminobenzoylglycine Glucuronide beta-glucuronidase | Acetyl 4-Aminobenzoylglycine Glucuronide + H2O -> Acetyl 4-Aminobenzoylglycine + D-glucuronate | cytosol | - | 1121864.4.446_56.peg | -
4-Hydroxyalprazolam Glucuronide beta-glucuronidase | 4-Hydroxyalprazolam Glucuronide + H2O -> 4-Hydroxyalprazolam + D-glucuronate | cytosol | - | 1121864.4.446_56.peg | -
Alpha-Hydroxyalprazolam Glucuronide beta-glucuronidase | Alpha-Hydroxyalprazolam Glucuronide + H2O -> Alpha-Hydroxyalprazolam + D-glucuronate | cytosol | - | 1121864.4.446_56.peg | -
Desmethylalfentanil Glucuronide (AM14 Glucuronide) beta-glucuronidase | Desmethylalfentanil Glucuronide (AM14 Glucuronide) + H2O -> Desmethylalfentanil (AM14) + D-glucuronate + H+ | cytosol | - | 1121864.4.446_56.peg | -
AM1c-glucuronide (cyclosporine) beta-glucuronidase | AM1c-glucuronide (cyclosporine) + H2O -> AM1c (cyclosporine) + D-glucuronate | cytosol | - | 1121864.4.446_56.peg | -
N-(4-Hydroxyphenyl)Propanamide Glucuronide (AM5 Glucuronide) beta-glucuronidase | N-(4-Hydroxyphenyl)Propanamide Glucuronide (AM5 Glucuronide) + H2O -> N-(4-Hydroxyphenyl)Propanamide (AM5) + D-glucuronate + H+ | cytosol | - | 1121864.4.446_56.peg | -
Desmethylnoralfentanil Glucuronide (AM6 Glucuronide) beta-glucuronidase | Desmethylnoralfentanil Glucuronide (AM6 Glucuronide) + H2O -> Desmethylnoralfentanil (AM6) + D-glucuronate + H+ | cytosol | - | 1121864.4.446_56.peg | -
Carboxylamiodarone Glucuronide (M19) beta-glucuronidase | Carboxylamiodarone Glucuronide (M19) + H2O -> Carboxylamiodarone (M12) + D-glucuronate + H+ | cytosol | - | 1121864.4.446_56.peg | -
Amiodarone Glucuronide (M16) beta-glucuronidase | Amiodarone Glucuronide (M16) + H2O -> Amiodarone + D-glucuronate + H+ | cytosol | - | 1121864.4.446_56.peg | -
Amantadine M6 Glucuronide beta-glucuronidase | Amantadine M6 Glucuronide + H2O -> Oxidation Product Of M3 M6 + D-glucuronate | cytosol | - | 1121864.4.446_56.peg | -
4-Aminobenzoylglycine Glucuronide beta-glucuronidase | 4-Aminobenzoylglycine Glucuronide + H2O -> 4-Aminobenzoylglycine + D-glucuronate | cytosol | - | 1121864.4.446_56.peg | -
atorvastatin-acyl-glucuronide / G2 beta-glucuronidase | atorvastatin-acyl-glucuronide / G2 -> atorvastatin-lactone + D-glucuronate | cytosol | - | 1121864.4.446_56.peg | -
atorvastatin-ether-glucuronide -G1 beta-glucuronidase | atorvastatin-ether-glucuronide -G1 + 2 H2O -> atorvastatin-acid + 2 D-glucuronate | cytosol | - | 1121864.4.446_56.peg | -
atorvastatin-lactone-ether-glucuronide / G3 beta-glucuronidase | atorvastatin-lactone-ether-glucuronide / G3 + H2O -> atorvastatin-lactone + D-glucuronate | cytosol | - | 1121864.4.446_56.peg | -
Bis-(P-Hydroxy-Phenyl)-Pyridyl-2-Methane Glucuronide beta-glucuronidase | Bis-(P-Hydroxy-Phenyl)-Pyridyl-2-Methane Glucuronide + H2O -> (Bis-(P-Hydroxyphenyl)-Pyridyl-2-Methane + D-glucuronate + H+ | cytosol | - | 1121864.4.446_56.peg | -
BILR M10 beta-glucuronidase | BILR M10 + H2O -> BILR 355 + D-glucuronate + H+ | cytosol | - | 1121864.4.446_56.peg | -
BILR M12 beta-glucuronidase | BILR M12 + H2O -> BILR M7 + D-glucuronate + H+ | cytosol | - | 1121864.4.446_56.peg | -
BILR M15 beta-glucuronidase | BILR M15 + H2O -> BILR M14 + D-glucuronate + H+ | cytosol | - | 1121864.4.446_56.peg | -
BILR M16 beta-glucuronidase | BILR M16 + H2O -> BILR 355 + D-glucuronate + H+ | cytosol | - | 1121864.4.446_56.peg | -
Bosentan Glucuronide beta-glucuronidase | Bosentan Glucuronide + H2O -> Bosentan + D-glucuronate + H+ | cytosol | - | 1121864.4.446_56.peg | -
Benzoic Acid Glucuronide beta-glucuronidase | Benzoic Acid Glucuronide + H2O -> benzoate + D-glucuronate + H+ | cytosol | - | 1121864.4.446_56.peg | -
S-carboxy ibuprofen beta-glucuronidase | S-carboxy ibuprofen glucuronide + H2O -> S-carboxy ibuprofen + D-glucuronate + H+ | cytosol | - | 1121864.4.446_56.peg | -
Carbamazepine Glucuronide beta-glucuronidase | Carbamazepine Glucuronide + H2O -> Carbamazepine + D-glucuronate | cytosol | - | 1121864.4.446_56.peg | -
CD6168 Glucuronide beta-glucuronidase | CD6168 Glucuronide + H2O -> CD6168 + D-glucuronate + 2 H+ | cytosol | - | 1121864.4.446_56.peg | -
Chloramphenicol 3-Glucuronide beta-glucuronidase | Chloramphenicol 3-Glucuronide + H2O -> Chloramphenicol + D-glucuronate | cytosol | - | 1121864.4.446_56.peg | -
Carboxycelecoxib Glucuronide beta-glucuronidase | Carboxycelecoxib Glucuronide + H2O -> Carboxycelecoxib + D-glucuronate + H+ | cytosol | - | 1121864.4.446_56.peg | -
Celecoxib Glucuronide beta-glucuronidase | Celecoxib Glucuronide + H2O -> Celecoxib + D-glucuronate | cytosol | - | 1121864.4.446_56.peg | -
Clopidogrel Acyl-Beta-D-Glucuronide beta-glucuronidase | Clopidogrel Acyl-Beta-D-Glucuronide + H2O -> Clopidogrel Carboxylic Acid + D-glucuronate | cytosol | - | 1121864.4.446_56.peg | -
cerivastatin-M1-glucuronide beta-glucuronidase | cerivastatin-M1-glucuronide + H2O -> cerivastatin-M1 + D-glucuronate | cytosol | - | 1121864.4.446_56.peg | -
cerivastatin-M23-glucuronide beta-glucuronidase | cerivastatin-M23-glucuronide + H2O -> cerivastatin-M23 + D-glucuronate | cytosol | - | 1121864.4.446_56.peg | -
Deaminated Amiodarone Glucuronide (M14) beta-glucuronidase | Deaminated Amiodarone Glucuronide (M14) + H2O -> Deaminated Amiodarone (M5) + D-glucuronate | cytosol | - | 1121864.4.446_56.peg | -
Diclofenac Acyl Glucuronide beta-glucuronidase | Diclofenac Acyl Glucuronide + H2O -> Diclofenac + D-glucuronate + H+ | cytosol | - | 1121864.4.446_56.peg | -
Di-N-Desethylamiodarone Glucuronide Conjugate (DDEA_Glc) beta-glucuronidase | Di-N-Desethylamiodarone Glucuronide Conjugate (DDEA_Glc) + H2O -> Di-N-Desethylamiodarone (DDEA) + D-glucuronate | cytosol | - | 1121864.4.446_56.peg | -
Desmethylastemozole Glucuronide beta-glucuronidase | Desmethylastemozole Glucuronide + H2O -> Desmethylastemizole + D-glucuronate | cytosol | - | 1121864.4.446_56.peg | -
Cytidine Deaminase (Gemcitabine) | Gemcitabine + H2O + H+ -> 2,2-Difluorodeoxyuridine + Ammonium | cytosol | - | 1121864.4.45.peg | -
Digoxin 16-Glucuronide beta-glucuronidase | Digoxin 16-Glucuronide + H2O -> Digoxin + D-glucuronate + H+ | cytosol | - | 1121864.4.446_56.peg | -
Deleobuvir Glucuronide beta-glucuronidase | Deleobuvir Glucuronide + H2O -> Deleobuvir + D-glucuronate + 2 H+ | cytosol | - | 1121864.4.446_56.peg | -
Donepezil Metabolite M11 beta-glucuronidase | Donepezil Metabolite M11 + H2O -> 6-O-Desmethyldonepezil + D-glucuronate | cytosol | - | 1121864.4.446_56.peg | -
Donepezil Metabolite M12 beta-glucuronidase | Donepezil Metabolite M12 + H2O -> 5-O-Desmethyl Donepezil + D-glucuronate | cytosol | - | 1121864.4.446_56.peg | -
Donepezil Metabolite M13 beta-glucuronidase | Donepezil Metabolite M13 + H2O -> Donepezil Metabolite M9 + D-glucuronate | cytosol | - | 1121864.4.446_56.peg | -
Donepezil Metabolite M14 beta-glucuronidase | Donepezil Metabolite M14 + H2O -> Donepezil Metabolite M9 + D-glucuronate | cytosol | - | 1121864.4.446_56.peg | -
Etravarine Dihydroxylated Glucuronide beta-glucuronidase | Etravarine Dihydroxylated Glucuronide + H2O -> Etravarine Dihydroxylated (M4, M5, M6) + D-glucuronate + H+ | cytosol | - | 1121864.4.446_56.peg | -
Dihydroxyvoriconazole Glucuronide beta-glucuronidase | Dihydroxyvoriconazole Glucuronide + H2O -> Dihydroxyvoriconazole + D-glucuronate + H+ | cytosol | - | 1121864.4.446_56.peg | -
Dextrorphan O-Glucuronide beta-glucuronidase | Dextrorphan O-Glucuronide + H2O -> Dextrorphan + D-glucuronate + H+ | cytosol | - | 1121864.4.446_56.peg | -
Efavirenz Glucuronide beta-glucuronidase | Efavirenz Glucuronide + H2O -> Efavirenz + D-glucuronate + H+ | cytosol | - | 1121864.4.446_56.peg | -
Eltrombopag Glucuronide (M2) beta-glucuronidase | Eltrombopag Glucuronide (M2) + H2O -> Eltrombopag + D-glucuronate + H+ | cytosol | - | 1121864.4.446_56.peg | -
Eltrombopag M4 (Glucuronide Conjugate) beta-glucuronidase | Eltrombopag M4 (Glucuronide Conjugate) + H2O -> D-glucuronate + H+ + Sb_Y (Intermediate Of M4) | cytosol | - | 1121864.4.446_56.peg | -
Estradiol-17-glucuronide beta-glucuronidase | 17beta-estradiol 3-glucosiduronic acid + H2O -> Estradiol c + D-glucuronate + H+ | cytosol | - | 1121864.4.446_56.peg | -
Estriol-16-glucuronide beta-glucuronidase | 16-Glucuronide-estriol + H2O -> Estriol c + D-glucuronate + H+ | cytosol | - | 1121864.4.446_56.peg | -
Estrone-3-glucuronide beta-glucuronidase | estrone 3-glucosiduronic acid + H2O -> Estrone cytosol + D-glucuronate + H+ | cytosol | - | 1121864.4.446_56.peg | -
Ezetimibe Glucuronide beta-glucuronidase | Ezetimibe Glucuronide + H2O -> Ezetimibe + D-glucuronate | cytosol | - | 1121864.4.446_56.peg | -
fluvstatin-glucuronide beta-glucuronidase | fluvstatin-glucuronide + H2O -> fluvastatin + D-glucuronate | cytosol | - | 1121864.4.446_56.peg | -
des-isopropyl-dihydro-fluvastatin-tetranor-glucuronide beta-glucuronidase | des-isopropyl-dihydro-fluvastatin-tetranor-glucuronide + H2O -> des-isopropyl-dihydro-fluvastatin-tetranor + D-glucuronate | cytosol | - | 1121864.4.446_56.peg | -
Galantamine Glucuronide beta-glucuronidase | Galantamine Glucuronide + H2O -> D-glucuronate + Galantamine | cytosol | - | 1121864.4.446_56.peg | -
Gemfibrozil 1-O-Beta-Glucuronide beta-glucuronidase | Gemfibrozil 1-O-Beta-Glucuronide + H2O -> D-glucuronate + Gemfibrozil + H+ | cytosol | - | 1121864.4.446_56.peg | -
M3 Glucuronide beta-glucuronidase | M3 Glucuronide + H2O -> D-glucuronate + Gemfibrozil M3 (Benzoic Acid Metabolite) + H+ | cytosol | - | 1121864.4.446_56.peg | -
M2 Glucuronide beta-glucuronidase | M2 Glucuronide + H2O -> D-glucuronate + Gemfibrozil M2 (Benzyl Alcohol Metabolite) + H+ | cytosol | - | 1121864.4.446_56.peg | -
M1 Glucuronide beta-glucuronidase | M1 Glucuronide + H2O -> D-glucuronate + Gemfibrozil M1 (4-Ring Hydroxylated Metabolite) + H+ | cytosol | - | 1121864.4.446_56.peg | -
glucuronide-thiomethyl-acetaminophen conjugate beta-glucuronidase | glucuronide-thiomethyl-acetaminophen conjugate + H2O -> D-glucuronate + thiomethyl-conjugate-acetaminophen | cytosol | - | 1121864.4.446_56.peg | -
Hesperetin 3 7-Diglucuronide beta-glucuronidase | H2O + Hesperetin 3,7-Diglucuronide -> D-glucuronate + Hesperetin 7-O-Glucuronide (Aglycone Of Hesperidin) | cytosol | - | 1121864.4.446_56.peg | -
Hesperetin 7-O-Glucuronide (Aglycone Of Hesperidin) beta-glucuronidase | H2O + Hesperetin 7-O-Glucuronide (Aglycone Of Hesperidin) -> D-glucuronate + Hesperetin | cytosol | - | 1121864.4.446_56.peg | -
Hesperetin 3 7-Diglucuronide beta-glucuronidase | H2O + Hesperetin 3,7-Diglucuronide -> D-glucuronate + Hesperetin 3-O-Glucuronide (Aglycone Of Hesperidin) | cytosol | - | 1121864.4.446_56.peg | -
Hesperetin 3-O-Glucuronide (Aglycone Of Hesperidin) beta-glucuronidase | H2O + Hesperetin 3-O-Glucuronide (Aglycone Of Hesperidin) -> D-glucuronate + Hesperetin | cytosol | - | 1121864.4.446_56.peg | -
Hesperetin 3-O-Glucuronide 7-Sulfate beta-glucuronidase | H2O + Hesperetin 3-O-Glucuronide 7-Sulfate -> D-glucuronate + H+ + Hesperetin 7-O-Sulfate | cytosol | - | 1121864.4.446_56.peg | -
Hesperetin 7-O-Glucuronide 3-Sulfate beta-glucuronidase | H2O + Hesperetin 7-O-Glucuronide 3-Sulfate -> D-glucuronate + H+ + Hesperetin 3-O-Sulfate | cytosol | - | 1121864.4.446_56.peg | -
ibuprofen acyl glucuronide beta-glucuronidase | H2O + ibuprofen acyl glucuronide -> D-glucuronate + H+ + ibuprofen-S | cytosol | - | 1121864.4.446_56.peg | -
Indomethacin Glucuronide beta-glucuronidase | H2O + Indomethacin Glucuronide -> D-glucuronate + H+ + Indomethacin | cytosol | - | 1121864.4.446_56.peg | -
Indanyl Glucuronide M1 beta-glucuronidase | H2O + Indanyl Glucuronide M1 -> D-glucuronate + H+ + Indinavir | cytosol | - | 1121864.4.446_56.peg | -
Isosorbide 5-Mononitrate 2-Beta-D-Glucuronide beta-glucuronidase | H2O + Isosorbide 5-Mononitrate 2-Beta-D-Glucuronide -> D-glucuronate + Isosorbide 5-Mononitrate | cytosol | - | 1121864.4.446_56.peg | -
Ketoprofen Glucuronide beta-glucuronidase | H2O + Ketoprofen Glucuronide -> D-glucuronate + H+ + Ketoprofen (2-(3-Benzoylphenyl)Propionic Acid) | cytosol | - | 1121864.4.446_56.peg | -
Losartan-N1-glucuronide beta-glucuronidase | H2O + Losartan-N1-glucuronide -> D-glucuronate + H+ + Losartan | cytosol | - | 1121864.4.446_56.peg | -
Losartan-M4 (glucuronide derivative) beta-glucuronidase | H2O + Losartan-M4 (glucuronide derivative) -> D-glucuronate + H+ + Losartan-E3174/ losartan-M6 | cytosol | - | 1121864.4.446_56.peg | -
Losartan-N2-glucuronide / Losartan-M7 beta-glucuronidase | H2O + Losartan-N2-glucuronide / Losartan-M7 -> D-glucuronate + H+ + Losartan | cytosol | - | 1121864.4.446_56.peg | -
Midazolam-glucuronide beta-glucuronidase | H2O + Midazolam-Glucuronide -> D-glucuronate + H+ + Midazolam | cytosol | - | 1121864.4.446_56.peg | -
Midazolam Glucuronide beta-glucuronidase | H2O + Midazolam Glucuronide -> D-glucuronate + Midazolam | cytosol | - | 1121864.4.446_56.peg | -
Misonidazole Glucuronide beta-glucuronidase | H2O + Misonidazole Glucuronide -> D-glucuronate + Misonidazole | cytosol | - | 1121864.4.446_56.peg | -
Morphine 3-Glucuronide beta-glucuronidase | H2O + Morphine 3-Glucuronide -> D-glucuronate + H+ + Morphine | cytosol | - | 1121864.4.446_56.peg | -
Morphine 6-Glucuronide beta-glucuronidase | H2O + Morphine 6-Glucuronide -> D-glucuronate + H+ + Morphine | cytosol | - | 1121864.4.446_56.peg | -
Metronidazole Beta-D-Glucuronide beta-glucuronidase | H2O + Metronidazole Beta-D-Glucuronide -> D-glucuronate + Metronidazole | cytosol | - | 1121864.4.446_56.peg | -
Nisoldipine (M5) Glucuronide beta-glucuronidase | H2O + Nisoldipine (M5) Glucuronide -> D-glucuronate + H+ + Nisoldipine (M5) | cytosol | - | 1121864.4.446_56.peg | -
Norverapamil Glucuronide beta-glucuronidase | H2O + H+ + Norverapamil Glucuronide -> D-glucuronate + Norverapamil | cytosol | - | 1121864.4.446_56.peg | -
N-Hydroxylated Phenacetin Glucuronide beta-glucuronidase | N-Hydroxylated Phenacetin Glucuronide + H2O -> N-Hydroxylated Phenacetin + D-glucuronate | cytosol | - | 1121864.4.446_56.peg | -
O-Desmethylepigalantamine Glucuronide beta-glucuronidase | H2O + O-Desmethylepigalantamine Glucuronide -> D-glucuronate + O-Desmethylepigalantamine | cytosol | - | 1121864.4.446_56.peg | -
O-Desmethylgalantamine Glucuronide beta-glucuronidase | H2O + O-Desmethylgalantamine Glucuronide -> D-glucuronate + O-Desmethylgalantamine | cytosol | - | 1121864.4.446_56.peg | -
Etravarine Monohydroxylated Glucuronide (M7) beta-glucuronidase | H2O + Etravarine Monohydroxylated Glucuronide (M7) -> D-glucuronate + H+ + Etravarine Monohydroxylated (M1, M2, M3) | cytosol | - | 1121864.4.446_56.peg | -
Phenobarbital O-Glucuronide beta-glucuronidase | H2O + Phenobarbital O-Glucuronide -> D-glucuronate + P-Hydroxyphenobarbital | cytosol | - | 1121864.4.446_56.peg | -
3-(3-Hydroxyphenyl)Propionate Glucuronide beta-glucuronidase | H2O + 3-(3-Hydroxyphenyl)Propionate Glucuronide -> D-glucuronate + p-hydroxyphenylpropionic acid | cytosol | - | 1121864.4.446_56.peg | -
Phenacetin Glucuronide beta-glucuronidase | H2O + Phenacetin Glucuronide -> N-Hydroxylated Phenacetin + D-glucuronate | cytosol | - | 1121864.4.446_56.peg | -
Probenecid Acyl Beta-D-Glucuronide beta-glucuronidase | H2O + Probenecid Acyl Beta-D-Glucuronide -> D-glucuronate + H+ + Probenecid | cytosol | - | 1121864.4.446_56.peg | -
Prontosil Glucuronide beta-glucuronidase | H2O + Prontosil Glucuronide -> D-glucuronate + Prontosil | cytosol | - | 1121864.4.446_56.peg | -
Propranolol Glucuronide beta-glucuronidase | H2O + Propranolol Glucuronide -> D-glucuronate + Propranolol | cytosol | - | 1121864.4.446_56.peg | -
Paroxetine Mii Glucuronide beta-glucuronidase | H2O + Paroxetine Mii Glucuronide -> D-glucuronate + H+ + Paroxetine Mii | cytosol | - | 1121864.4.446_56.peg | -
Paroxetine Mi Glucuronide beta-glucuronidase | H2O + Paroxetine Mi Glucuronide -> D-glucuronate + H+ + Paroxetine Mi | cytosol | - | 1121864.4.446_56.peg | -
pitavastatin-glucuronide beta-glucuronidase | 2 H2O + pitavastatin-glucuronide -> 2 D-glucuronate + 2 H+ + pitavastatin | cytosol | - | 1121864.4.446_56.peg | -
pravastatin glucuronide beta-glucuronidase | H2O + pravastatin glucuronide -> D-glucuronate + pravastatin | cytosol | - | 1121864.4.446_56.peg | -
Lactam N-Glucuronide Of R406 beta-glucuronidase | H2O + Lactam N-Glucuronide Of R406 -> D-glucuronate + H+ + R406 | cytosol | - | 1121864.4.446_56.peg | -
Glucuronide R529 beta-glucuronidase | H2O + Glucuronide R529 -> D-glucuronate + H+ + R529 | cytosol | - | 1121864.4.446_56.peg | -
Regorafenib-glucuronide beta-glucuronidase | H2O + regorafenib-N-ß-glucuronide -> D-glucuronate + H+ + Regorafenib | cytosol | - | 1121864.4.446_56.peg | -
Repaglinide Acyl-Beta-D-Glucuronide beta-glucuronidase | H2O + Repaglinide Acyl-Beta-D-Glucuronide -> D-glucuronate + H+ + Repaglinide | cytosol | - | 1121864.4.446_56.peg | -
SKF 104557 Carbamyl Glucuronide beta-glucuronidase | H2O + SKF 104557 Carbamyl Glucuronide -> CO2 + D-glucuronate + H+ + SKF 104557 (N-Despropyl Ropinirole) | cytosol | - | 1121864.4.446_56.peg | -
SKF 96990 Glucuronide beta-glucuronidase | H2O + SKF 96990 Glucuronide -> D-glucuronate + SKF 96990 | cytosol | - | 1121864.4.446_56.peg | -
SKF 89124 Glucuronide beta-glucuronidase | H2O + SKF 89124 Glucuronide -> D-glucuronate + Hydroxy Ropinirole | cytosol | - | 1121864.4.446_56.peg | -
rosuvastatin-glucuronide beta-glucuronidase | 2 H2O + rosuvastatin-glucuronide -> 2 D-glucuronate + 2 H+ + rosuvastatin | cytosol | - | 1121864.4.446_56.peg | -
R-6-Hydroxywarfarin Glucuronate beta-glucuronidase | R-6-Hydroxywarfarin Glucuronate + H2O -> R-6-Hydroxywarfarin + D-glucuronate + 2 H+ | cytosol | - | 1121864.4.446_56.peg | -
R-7-Hydroxy Warfarin Glucuronate beta-glucuronidase | R-7-Hydroxy Warfarin Glucuronate + H2O -> R-7-Hydroxywarfarin + D-glucuronate + 2 H+ | cytosol | - | 1121864.4.446_56.peg | -
R-8-Hydroxywarfarin Glucuronate beta-glucuronidase | R-8-Hydroxywarfarin Glucuronate + H2O -> R-8-Hydroxywarfarin + D-glucuronate + 2 H+ | cytosol | - | 1121864.4.446_56.peg | -
SCH 488128 beta-glucuronidase | H2O + SCH 488128 -> Ezetimibe + D-glucuronate | cytosol | - | 1121864.4.446_56.peg | -
SCH 57871 Glucuronide beta-glucuronidase | H2O + SCH 57871 Glucuronide -> D-glucuronate + SCH 57871 | cytosol | - | 1121864.4.446_56.peg | -
Nw 1689 Acyl Glucuronide beta-glucuronidase | H2O + Nw 1689 Acyl Glucuronide -> D-glucuronate + H+ + Nw 1689 (N-Dealkylated Safinamide) | cytosol | - | 1121864.4.446_56.peg | -
Sulfathiazole Glucuronide beta-glucuronidase | H2O + Sulfathiazole Glucuronide -> D-glucuronate + Sulfathiazole | cytosol | - | 1121864.4.446_56.peg | -
simvastatin-acyl-glucuronide beta-glucuronidase | H2O + simvastatin-acyl-glucuronide -> D-glucuronate + H+ + simvastatin dihydroxy acid form | cytosol | - | 1121864.4.446_56.peg | -
2-Sulfamoylacetylphenol Glucuronide beta-glucuronidase | H2O + 2-Sulfamoylacetylphenol Glucuronide -> D-glucuronate + H+ + 2-Sulfamoylacetylphenol | cytosol | - | 1121864.4.446_56.peg | -
SN38 glucuronide beta-glucuronidase | H2O + SN38 glucuronide -> D-glucuronate + H+ + SN-38 | cytosol | - | 1121864.4.446_56.peg | -
Sulfinpyrazone Glucuronide beta-glucuronidase | H2O + Sulfinpyrazone Glucuronide -> D-glucuronate + Sulfinpyrazone | cytosol | - | 1121864.4.446_56.peg | -
Sulfinpyrazone Sulfone Glucuronide beta-glucuronidase | H2O + Sulfinpyrazone Sulfone Glucuronide -> D-glucuronate + Sulfinpyrazone Sulfone | cytosol | - | 1121864.4.446_56.peg | -
Sitagliptin M3 (Ether Glucuronide Conjugate Of A Hydroxylated Derivative) beta-glucuronidase | H2O + Sitagliptin M3 (Ether Glucuronide Conjugate Of A Hydroxylated Derivative) -> D-glucuronate + Sitagliptin | cytosol | - | 1121864.4.446_56.peg | -
Sitagliptin M4 (N-Carbomyl Glucuronide Conjugate) beta-glucuronidase | H2O + H+ + Sitagliptin M4 (N-Carbomyl Glucuronide Conjugate) -> CO2 + D-glucuronate + Sitagliptin | cytosol | - | 1121864.4.446_56.peg | -
S-4-Hydroxywarfarin Glucuronate beta-glucuronidase | S-4-Hydroxywarfarin Glucuronate + H2O -> S-4-Hydroxywarfarin + D-glucuronate + 2 H+ | cytosol | - | 1121864.4.446_56.peg | -
S-6-Hydroxywarfarin Glucuronate beta-glucuronidase | S-6-Hydroxywarfarin Glucuronate + H2O -> S-6-Hydroxywarfarin + D-glucuronate + 2 H+ | cytosol | - | 1121864.4.446_56.peg | -
N-(2-Methyl-3-Chlorophenyl)-Anthranilic Acid beta-glucuronidase | H2O + N-(2-Methyl-3-Chlorophenyl)-Anthranilic Acid -> D-glucuronate + H+ + Tolfenamic Acid | cytosol | - | 1121864.4.446_56.peg | -
Troglitazone Glucuronide beta-glucuronidase | H2O + Troglitazone Glucuronide -> D-glucuronate + Troglitazone | cytosol | - | 1121864.4.446_56.peg | -
N-(2-Hydroxymethyl-3-Chlorophenyl)-Anthranilic Acid beta-glucuronidase | H2O + N-(2-Hydroxymethyl-3-Chlorophenyl)-Anthranilic Acid -> D-glucuronate + H+ + Tolfenamic Acid 2 | cytosol | - | 1121864.4.446_56.peg | -
N-(2-Hydroxymethyl-3-Chloro-4-Hydroxyphenyl)-Anthranilic Acid beta-glucuronidase | H2O + N-(2-Hydroxymethyl-3-Chloro-4-Hydroxyphenyl)-Anthranilic Acid -> D-glucuronate + H+ + Tolfenamic Acid 2A | cytosol | - | 1121864.4.446_56.peg | -
N-(2-Formyl-3-Chlorophenyl) Anthranilic Acid beta-glucuronidase | H2O + N-(2-Formyl-3-Chlorophenyl) Anthranilic Acid -> D-glucuronate + H+ + Tolfenamic Acid 3 | cytosol | - | 1121864.4.446_56.peg | -
Tolfenamic Acid M4A beta-glucuronidase | H2O + Tolfenamic Acid M4A -> D-glucuronate + H+ + Tolfenamic Acid 1A | cytosol | - | 1121864.4.446_56.peg | -
N-(2-Methyl-3- Chloro-4-Hydroxyphenyl)-Anthranilic Acid beta-glucuronidase | H2O + N-(2-Methyl-3- Chloro-4-Hydroxyphenyl)-Anthranilic Acid -> D-glucuronate + H+ + Tolfenamic Acid 1A | cytosol | - | 1121864.4.446_56.peg | -
Tolfenamic Acid M5A beta-glucuronidase | H2O + Tolfenamic Acid M5A -> D-glucuronate + Tolfenamic Acid 1B | cytosol | - | 1121864.4.446_56.peg | -
Tolfenamic Acid M5B beta-glucuronidase | H2O + Tolfenamic Acid M5B -> D-glucuronate + N-(2-Methyl-3-Chloro-5-Hydroxyphenyl)-Anthranilic Acid | cytosol | - | 1121864.4.446_56.peg | -
N-(2-Methyl-3-Chloro-5-Hydroxyphenyl)-Anthranilic Acid beta-glucuronidase | H2O + N-(2-Methyl-3-Chloro-5-Hydroxyphenyl)-Anthranilic Acid -> D-glucuronate + H+ + Tolfenamic Acid 1B | cytosol | - | 1121864.4.446_56.peg | -
N-(2-Carboxy-3-Chlorophenyl)-Anthranilic Acid beta-glucuronidase | H2O + N-(2-Carboxy-3-Chlorophenyl)-Anthranilic Acid -> D-glucuronate + H+ + Tolfenamic Acid 4 | cytosol | - | 1121864.4.446_56.peg | -
N-(2-Methyl-3-Chloro-4-Metoxyphenyl)-Anthranilic Acid beta-glucuronidase | H2O + N-(2-Methyl-3-Chloro-4-Metoxyphenyl)-Anthranilic Acid -> D-glucuronate + H+ + Tolfenamic Acid 1X | cytosol | - | 1121864.4.446_56.peg | -
Telmisartan Glucuronide beta-glucuronidase | H2O + Telmisartan Glucuronide -> D-glucuronate + H+ + Telmisartan | cytosol | - | 1121864.4.446_56.peg | -
Tolcapone N-Acetyl Amino Glucuronide beta-glucuronidase | H2O + Tolcapone N-Acetyl Amino Glucuronide -> D-glucuronate + Tolcapone N-Acetyl Amino Metabolite | cytosol | - | 1121864.4.446_56.peg | -
Tolcapone Amine Glucuronide beta-glucuronidase | H2O + Tolcapone Amine Glucuronide -> D-glucuronate + Tolcapone Amine Derivative | cytosol | - | 1121864.4.446_56.peg | -
Tolcapone 3-Beta-D-Glucuronide beta-glucuronidase | H2O + Tolcapone 3-Beta-D-Glucuronide -> D-glucuronate + Tolcapone | cytosol | - | 1121864.4.446_56.peg | -
Tempol 1-O-Glucuronide And 4-O-Glucoside beta-glucuronidase | H2O + Tempol 1-O-Glucuronide And 4-O-Glucoside -> D-glucuronate + H+ + Tempol 4-O-Glucoside | cytosol | - | 1121864.4.446_56.peg | -
Tempol 4-O-Glucuronide beta-glucuronidase | H2O + Tempol 4-O-Glucuronide -> D-glucuronate + H+ + Tempol Hydroxylamine | cytosol | - | 1121864.4.446_56.peg | -
thiomethyl-sulphoxide-acetaminophen-glucuronide beta-glucuronidase | H2O + thiomethyl-sulphoxide-acetaminophen-glucuronide -> D-glucuronate + thiomethyl-sulphoxide-conjugate-acetaminophen | cytosol | - | 1121864.4.446_56.peg | -
Eltrombopag M3 (Glucuronide Conjugate) beta-glucuronidase | 2 S-Adenosyl-L-homocysteine + Eltrombopag M3 (Glucuronide Conjugate) + 4 H+ + 2 NADH -> 2 S-Adenosyl-L-methionine + D-glucuronate + 2 NAD+ + Sb-611855 (Intermediate Of M3) | cytosol | - | 1121864.4.446_56.peg | -
glucuronide-conjugate of 3-methoxy-acetaminophen beta-glucuronidase | S-Adenosyl-L-methionine + glucuronide-conjugate of 3-methoxy-acetaminophen + H2O -> 3-methoxy-acetaminophen + S-Adenosyl-L-homocysteine + D-glucuronate + H+ | cytosol | - | 1121864.4.446_56.peg | -

Subsystem: Drug metabolism